itaconate biosynthesis

Organism: Mus musculus
Source: MouseCyc (gene list; steps from MetaCyc)
The source copy stores no step order; order and directions below are inferred from shared metabolites.

Identifier: PWY-5750
Pathway class: Itaconate Biosynthesis
Expected taxonomic range: Opisthokonta
Key reactions: cis-aconitate decarboxylase

Reactions in order:
1. cis-aconitate => cis-aconitate [out] (TRANS-RXN-375)
2. cis-aconitate + H+ => itaconate + CO2 (EC 4.1.1.6; ACONITATE-DECARBOXYLASE-RXN)

Genes (5): Pcx, Cs, Csl, Aco1, Aco2
